Electron transport chain: OXPHOS system in mitochondria
Equus caballus pathway, WikiPathways WP111
This pathway was inferred from Homo sapiens pathway WP111.gpml (WP111_r20260905134808) with a 92.0% conversion rate.
Classified as: electron transport chain pathway; classic metabolic pathway

An electron transport chain (ETC) couples a chemical reaction between an electron donor (such as NADH) and an electron acceptor (such as O₂) to the transfer of H⁺ ions across a membrane, through a set of mediating biochemical reactions. These H⁺ ions are used to produce adenosine triphosphate (ATP), the main energy intermediate in living organisms, as they move back across the membrane. 
In mitochondria, it is the conversion of oxygen to water, NADH to NAD+ and succinate to fumarate that drives the transfer of H⁺ ions.
Source: Wikipedia

Proteins on this pathway have targeted assays available via the CPTAC Assay Portal

Interactions (the order is not curated; it follows the arrows of the diagram):
1. e⁻ -> Ubiquinone
2. Ubiquinone -> Cytochrome C
3. NDUFB6:NDUFC1:NDUFA8:NDUFA3:NDUFV2:NDUFA6:NDUFB9:NDUFS6:NDUFA2:ND4L:NDUFS5:NDUFS7:NDUFS4:NDUFB1:NDUFA9:NDUFB3:NDUFB4:MT-ND6:MT-ND2:NDUFAB1:MT-ND5:NDUFA12:NDUFB7:NDUFA1:NDUFB5:NDUFS3:MT-ND1:NDUFV1:Complex 1:NDUFS1:NDUFA7:MT-ND4:NDUFC2:NDUFB2:NDUFS2:NDUFB10:NDUFA5:NDUFV3:NDUFA10:MT-ND3:NDUFS8:NDUFB8:NDUFA11:NDUFA13 complex -> [Assembly PW complex 1] (dashed line)
4. H⁺ is linked to H⁺
5. H⁺ is linked to H⁺ + ATP (catalysed by Stalk (ATP5O (ATP5PO):ATP5J (LOC100067186) complex))
6. H⁺ is linked to H⁺ (catalysed by (UQCR10, UQCR, UQCRFS1, UQCRC2, UQCRH, UQCRQ, UQCRB, UQCRC1, CYTB))
7. O₂ -> H₂O
8. [TCA cycle] -> NADH (dashed line)
9. NADH -> NAD+ + e⁻
10. Succinate -> e⁻
11. FAD + e⁻ -> FADH2
12. FADH2 -> FAD + e⁻ (catalysed by (SDHB, SDHA, SDHD, SDHC))

Also drawn, without a connecting line: (SLC25A14, SLC25A27, UCP3, UCP2, UCP1); F0 complex (ATP5I:ATP5MF:ATP5MC2:MT-ATP8:ATP5L:ATP5G1:DMAC2L:ATP5IF1:MT-ATP6:ATP5MC3:ATP5PD:ATP5PB complex); (SLC25A5 (SLC25A43), SLC25A6, SLC25A4); (COX15, COX11, SCO1, SURF1, COX17); F1 complex (ATP5F1A:ATP5F1B:ATP5F1D:ATP5F1E:ATP5F1C complex); ATP synthase complex

Genes and proteins (103): ATP5F1A, NDUFB6, SLC25A43, COX15, COX6B1, UQCR10, COX6C, ATP5MF, ATP5PO, ATP5MC2, NDUFC1, ATP5F1B, NDUFA8, UQCR, NDUFA3, SLC25A14, NDUFV2, NDUFA6, COX2, NDUFB9, NDUFS6, UQCRFS1, NDUFA2, ND4L, ATP8, NDUFS5, COX5A, UQCRC2, COX11, LOC100067186, SDHB, COX1, COX7A2L, NDUFS7, COX6A1, SLC25A27, NDUFS4, COX7A1, COX4I1, SLC25A6, ATP5L, NDUFB1, UCP3, UQCRH, NDUFA9, NDUFB3, NDUFB4, COX7A2, MT-ND6, DMAC2L, SDHA, MT-ND2, NDUFAB1, COX7B, UQCRQ, SLC25A4, UQCRB, MT-ND5, NDUFA12, SCO1, SDHD, ATP5IF1, NDUFB7, NDUFA1, UQCRC1, NDUFB5, COX5B, MT-ATP6, COX3, NDUFS3, COX8A, ND1, NDUFV1, SDHC, ATP5MC3, COX6A2, SURF1, NDUFS1, NDUFA7, MT-ND4, ATP5PD, NDUFC2, NDUFB2, NDUFS2, COX7C, ATP5F1D, NDUFB10, COX17, COXFA4, NDUFA5, ATP5PB, ATP5F1E, ATP5F1C, NDUFV3, NDUFA10, UCP2, ND3, NDUFS8, NDUFB8, CYTB, UCP1, NDUFA11, NDUFA13

Metabolites: O₂, H⁺, ATP, Succinate, e⁻, FADH2, FAD, NAD+, H₂O, Cytochrome C, NADH, Ubiquinone

Linked pathways: TCA cycle; Assembly PW complex 1
Diagram labels: Complex V ATP synthase; Complex I; Complex III; Complex IV; Complex II; NADH-ubiquinone oxidoreductase; Cytochrome C oxidase; Adenine nucleotide translocator; Ubiquinol-cytochrome C reductase; Succinate-ubiquinone oxidoreductase; Uncoupling protein; C subunit; Assembly; Binds ATP synthase beta
Literature for components:
- NDUFA4 (COXFA4): PMID 22902835, 23746447
References:
- Pitceathly RD et al. (2013) NDUFA4 mutations underlie dysfunction of a cytochrome c oxidase subunit linked to human neurological disease. Cell Rep. PMID 23746447
- Signes A et al. (2018) Assembly of mammalian oxidative phosphorylation complexes I-V and supercomplexes. Essays Biochem. PMID 30030361
- Balsa E et al. (2012) NDUFA4 is a subunit of complex IV of the mammalian electron transport chain. Cell Metab. PMID 22902835